Alanine and Aspartate Metabolism in Micromonospora yangpuensis DSM 45577
Subsystem of EMBL GEMs Micromonospora yangpuensis DSM 45577, a genome-scale metabolic model of Micromonospora yangpuensis DSM 45577. It holds 5 reactions and 6 genes.
The model file names no subsystems; reactions are grouped by the subsystem or pathway that their identifiers have in BiGG, VMH, KEGG or MetaCyc, so a group may be only a fragment of its pathway.

reaction | equation | compartment | EC | gene rule | PMID
Alanine racemase | L-Alanine ⇌ D-Alanine | cytosol | 5.1.1.1 | WP_091443829.1 | -
L-asparaginase | L-Asparagine + H2O → L-Aspartate + Ammonium | cytosol | 3.5.1.38 | WP_091447742.1 | -
Asparagine synthase (glutamine-hydrolysing) | L-Aspartate + ATP + L-Glutamine + H2O → AMP + L-Asparagine + L-Glutamate + H+ + Diphosphate | cytosol | 6.3.5.4 | WP_091434835.1 or WP_091445508.1 or WP_091446696.1 | -
Asparagine synthetase | L-Aspartate + ATP + Ammonium → AMP + L-Asparagine + H+ + Diphosphate | cytosol | 6.3.1.1 | WP_091447742.1 | -
L-aspartate oxidase | L-Aspartate + H2O + O2 → Hydrogen peroxide + Ammonium + Oxaloacetate | cytosol | 1.4.3.2 | WP_091447594.1 | -

Genes: WP_091443829.1, WP_091447742.1, WP_091434835.1, WP_091445508.1, WP_091446696.1, WP_091447594.1